A pathway in Equus caballus.

How the pathway is wired:
- Intravenous immunoglobulins binds FCGR2A (LOC102150150)
- FCGR2A (LOC102150150) inhibits IKBKE:TBK1 complex
- IKBKE:TBK1 complex leads to IRF3 {P}
- IKBKE:TBK1 complex leads to CHUK:IKBKB {P}:IKBKG complex
- IRF3 {P} is converted to IRF3 {P} [nucleus]
- IRF3 {P} [nucleus] -> IFNB1 [nucleus] (transcription/translation)
- Angiotensin II leads to STING1 [endoplasmic reticulum]
- STING1 [endoplasmic reticulum] leads to IKBKE:TBK1 complex
- STING1 [endoplasmic reticulum] leads to NLRP3
- STING1 [endoplasmic reticulum] leads to ITPR1
- NLRP3 leads to IL1B
- ITPR1 leads to [Calcium release]
- [Calcium release] leads to GSDMD
- GSDMD leads to [Pyroptosis]
- [Pyroptosis] leads to F3
- Cytosolic DNA (viral DNA and damaged mtDNA) binds CGAS
- CGAS leads to cGAMP (inhibited by Vitamin D3)
- cGAMP leads to STING1 [endoplasmic reticulum]
- Aspirin inhibits CGAS
- NLRX1 inhibits STING1 [endoplasmic reticulum]
- RELA:NFKBIA:REL:NFKB1:NFKBIE complex modifies RELA:NFKBIA {P}:REL:NFKB1:NFKBIE {P} complex (stimulated by CHUK:IKBKB {P}:IKBKG complex)
- RELA:NFKBIA {P}:REL:NFKB1:NFKBIE {P} complex is converted to NFKBIA:NFKBIE complex
- RELA:NFKBIA {P}:REL:NFKB1:NFKBIE {P} complex is converted to RELA:REL:NFKB1 complex
- NFKBIA:NFKBIE complex is converted to degradation
- RELA:REL:NFKB1 complex -> Cytokines [nucleus] (transcription/translation)

Members (21): F3, CHUK, IKBKE, IL1B, GSDMD, IFNB1, ITPR1, LOC102150150, NLRP3, TBK1, NLRX1, STING1, IRF3, CGAS, IKBKB, IKBKG, RELA, NFKBIA, REL, NFKB1, NFKBIE

Compounds: Angiotensin II (CHEBI:2719), Aspirin (CHEBI:15365), Vitamin D3 (CHEBI:28940), cGAMP (CHEBI:71580)

This is the pathway: STING pathway in Kawasaki-like disease and COVID-19
Organism: Equus caballus. WikiPathways WP4961.
This pathway was inferred from Homo sapiens pathway WP4961.gpml (WP4961_r137993) with a 94.0% conversion rate.
Classified as: pattern recognition receptor mediated signaling pathway; Kawasaki disease; acetylsalicylic acid drug pathway; disease pathway; vitamin D signaling pathway; COVID-19

Triggering of the STING pathway by foreign DNA or damaged mitochondrial DNA can activate multiple downstream responses.  
The STING pathway is relevant to Kawasaki-like disease in COVID-19.

Linked pathways: Calcium release; Pyroptosis
Diagram labels: Nucleus
References:
- Berthelot JM et al. (2020) Kawasaki-like diseases and thrombotic coagulopathy in COVID-19: delayed over-activation of the STING pathway? Emerg Microbes Infect. PMID 32574107